Cofactor and Prosthetic Group Biosynthesis in Natranaerobius trueperi DSM 18760
Subsystem of EMBL GEMs Natranaerobius trueperi DSM 18760, a genome-scale metabolic model of Natranaerobius trueperi DSM 18760. It holds 91 reactions and 63 genes.
The model file names no subsystems; reactions are grouped by the subsystem or pathway that their identifiers have in BiGG, VMH, KEGG or MetaCyc, so a group may be only a fragment of its pathway.

reaction | equation | compartment | EC | gene rule | PMID
ADCL: 4-aminobenzoate synthase | 4-amino-4-deoxychorismate → 4-Aminobenzoate + H+ + Pyruvate | cytosol | 4.1.3.38 | WP_089023863.1 | -
DHPS2: Dihydropteroate synthase | 4-Aminobenzoate + 6-hydroxymethyl-dihydropterin pyrophosphate → Dihydropteroate + Diphosphate | cytosol | 2.5.1.15 | - | -
DHFS: Dihydrofolate synthase | ATP + Dihydropteroate + L-Glutamate → ADP + 7,8-Dihydrofolate + H+ + Phosphate | cytosol | 6.3.2.17 | WP_089023356.1 | -
DHFR: Dihydrofolate reductase | 7,8-Dihydrofolate + H+ + NADPH ⇌ NADP+ + 5,6,7,8-Tetrahydrofolate | cytosol | 1.5.1.3 | - | -
DXPS: 1-deoxy-D-xylulose 5-phosphate synthase | Glyceraldehyde 3-phosphate + H+ + Pyruvate → CO2 + 1-deoxy-D-xylulose 5-phosphate | cytosol | 2.2.1.7 | WP_089023302.1 | -
DXPRIi: 1-deoxy-D-xylulose reductoisomerase | 1-deoxy-D-xylulose 5-phosphate + H+ + NADPH → 2-C-methyl-D-erythritol 4-phosphate + NADP+ | cytosol | 1.1.1.267 | WP_089023052.1 | -
MEPCT: 2-C-methyl-D-erythritol 4-phosphate cytidylyltransferase | 2-C-methyl-D-erythritol 4-phosphate + CTP + H+ → 4-(cytidine 5'-diphospho)-2-C-methyl-D-erythritol + Diphosphate | cytosol | 2.7.7.60 | WP_089022887.1 | -
CDPMEK: 4-(cytidine 5'-diphospho)-2-C-methyl-D-erythritol kinase | 4-(cytidine 5'-diphospho)-2-C-methyl-D-erythritol + ATP → 2-phospho-4-(cytidine 5'-diphospho)-2-C-methyl-D-erythritol + ADP + H+ | cytosol | 2.7.1.148 | WP_089023672.1 | -
MECDPS: 2-C-methyl-D-erythritol 2,4-cyclodiphosphate synthase | 2-phospho-4-(cytidine 5'-diphospho)-2-C-methyl-D-erythritol → 2-C-methyl-D-erythritol 2,4-cyclodiphosphate + CMP | cytosol | 4.6.1.12 | WP_089022842.1 | -
MECDPDH2: 2C-methyl-D-erythritol 2,4 cyclodiphosphate dehydratase | 2-C-methyl-D-erythritol 2,4-cyclodiphosphate + NADH → 1-hydroxy-2-methyl-2-(E)-butenyl 4-diphosphate + H2O + NAD+ | cytosol | - | WP_089023054.1 | -
DMPPS: 1-hydroxy-2-methyl-2-(E)-butenyl 4-diphosphate reductase (dmpp) | H+ + 1-hydroxy-2-methyl-2-(E)-butenyl 4-diphosphate + NADH → Dimethylallyl diphosphate + H2O + NAD+ | cytosol | 1.17.1.2 | WP_089024343.1 | -
DMATT: Dimethylallyltranstransferase | Dimethylallyl diphosphate + Isopentenyl diphosphate → Geranyl diphosphate + Diphosphate | cytosol | 2.5.1.1 | WP_089023305.1 | -
GRTT: Geranyltranstransferase | Geranyl diphosphate + Isopentenyl diphosphate → Farnesyl diphosphate + Diphosphate | cytosol | 2.5.1.10 | WP_089023305.1 | -
OCTDPS: Octaprenyl pyrophosphate synthase | Farnesyl diphosphate + 5 Isopentenyl diphosphate → All-trans-Octaprenyl diphosphate + 5 Diphosphate | cytosol | 2.5.1.90 | - | -
DHNAOT4: 1,4-dihydroxy-2-naphthoate octaprenyltransferase | 1,4-Dihydroxy-2-naphthoate + H+ + All-trans-Octaprenyl diphosphate → 2-Demethylmenaquinol 8 + CO2 + Diphosphate | cytosol | 2.5.1.74 | WP_089024176.1 | -
AMMQLT8: S-adenosylmethione:2-demthylmenaquinole methyltransferase (menaquinone 8) | 2-Demethylmenaquinol 8 + S-Adenosyl-L-methionine → S-Adenosyl-L-homocysteine + H+ + Menaquinol 8 | cytosol | 2.1.1.163 | WP_089022852.1 | -
UDCPDPS: Undecaprenyl diphosphate synthase | Farnesyl diphosphate + 8 Isopentenyl diphosphate → 8 Diphosphate + Undecaprenyl diphosphate | cytosol | 2.5.1, 2.5.1.31, 2.5.1. | WP_089023050.1 | -
IPDDI: Isopentenyl-diphosphate D-isomerase | Isopentenyl diphosphate ⇌ Dimethylallyl diphosphate | cytosol | 5.3.3.2 | WP_089024344.1 | -
IPDPS: 1-hydroxy-2-methyl-2-(E)-butenyl 4-diphosphate reductase (ipdp) | H+ + 1-hydroxy-2-methyl-2-(E)-butenyl 4-diphosphate + NADH → H2O + Isopentenyl diphosphate + NAD+ | cytosol | 1.17.1.2 | WP_089024343.1 | -
PDX5PS: Pyridoxine 5'-phosphate synthase | 1-deoxy-D-xylulose 5-phosphate + NAD+ + O-Phospho-4-hydroxy-L-threonine → CO2 + H+ + 2 H2O + NADH + Pyridoxine 5'-phosphate + Phosphate | cytosol | - | - | -
PDX5POi: Pyridoxine 5'-phosphate oxidase | O2 + Pyridoxine 5'-phosphate → Hydrogen peroxide + Pyridoxal 5'-phosphate | cytosol | 1.4.3.5 | WP_089024478.1 | -
ALATA_L2: Alanine transaminase | L-Alanine + Pyridoxal 5'-phosphate → Pyridoxamine 5'-phosphate + Pyruvate | cytosol | - | - | -
PYAM5PO: Pyridoxamine 5'-phosphate oxidase | H2O + O2 + Pyridoxamine 5'-phosphate → Hydrogen peroxide + Ammonium + Pyridoxal 5'-phosphate | cytosol | 1.4.3.5 | WP_089024478.1 | -
THZPSN: Thiazole phosphate synthesis | ATP + L-Cysteine + 1-deoxy-D-xylulose 5-phosphate + L-Tyrosine → 4-Methyl-5-(2-phosphoethyl)-thiazole + L-Alanine + AMP + CO2 + H+ + H2O + Diphosphate + 4-Hydroxy-benzyl alcohol | cytosol | - | WP_089024468.1 | -
TMPPP: Thiamine-phosphate diphosphorylase | 2-Methyl-4-amino-5-hydroxymethylpyrimidine diphosphate + 4-Methyl-5-(2-phosphoethyl)-thiazole + H+ → Diphosphate + Thiamin monophosphate | cytosol | 2.5.1.3 | WP_089022689.1 or WP_089024470.1 | -
TMPK: Thiamine-phosphate kinase | ATP + Thiamin monophosphate → ADP + Thiamine diphosphate | cytosol | 2.7.4.16 | - | -
THMDP: Acidphosphatase | 2 H2O + Thiamine diphosphate → H+ + 2 Phosphate + Thiamin | cytosol | 3.1.3.2 | - | -
ASPO5: L-aspartate oxidase | L-Aspartate + Fumarate → H+ + Iminoaspartate + Succinate | cytosol | 1.5.99 | WP_089022739.1 | -
QULNS: Quinolinate synthase | Dihydroxyacetone phosphate + Iminoaspartate → 2 H2O + Phosphate + Quinolinate | cytosol | 2.5.1.72 | WP_089022945.1 | -
NNDPR: Nicotinate-nucleotide diphosphorylase (carboxylating) | 2 H+ + 5-Phospho-alpha-D-ribose 1-diphosphate + Quinolinate → CO2 + Nicotinate D-ribonucleotide + Diphosphate | cytosol | 2.4.2.19 | WP_089022943.1 | -
ASPO6: L-aspartate oxidase | L-Aspartate + O2 → H+ + Hydrogen peroxide + Iminoaspartate | cytosol | 1.4.3.16 | WP_089022944.1 | -
CPMPS: Cyclic pyranopterin monophosphate synthase | GTP + H2O → Cyclic pyranopterin monophosphate + Diphosphate | cytosol | 4.1.99.18 | WP_089023362.1 and WP_089023710.1 | -
MPTS: Molybdopterin synthase | Cyclic pyranopterin monophosphate + Cu2+ + 2 MoaD Protein with thiocarboxylate → 5 H+ + 2 MoaD Protein with carboxylate + Molybdopterin | cytosol | - | - | -
MPTSS: Molybdopterin synthase sulfurylase | ATP + H+ + MoaD Protein with carboxylate → MoaD Protein with bound AMP + Diphosphate | cytosol | - | WP_089022596.1 | -
MOADSUx: MoaD sulfuration (nadh, assumed) | IscS with bound sulfur + MoaD Protein with bound AMP + NADH → AMP + IscS sulfur acceptor protein + MoaD Protein with thiocarboxylate + NAD+ | cytosol | - | - | -
ICYSDS: ISC Cysteine desulfuration | L-Cysteine + IscS sulfur acceptor protein → L-Alanine + IscS with bound sulfur | cytosol | - | WP_089024489.1 | -
MPTAT: Molybdopterin adenylyltransferase | ATP + H+ + Molybdopterin → Adenylated molybdopterin + Diphosphate | cytosol | 2.7.7.75 | WP_089022556.1 | -
BMOCOS: Bis-molybdenum cofactor synthase | Molybdenum cofactor + Adenylated molybdopterin → AMP + Bis-molybdenum cofactor + Cu2+ | cytosol | - | WP_089022558.1 or WP_089023420.1 | -
BMOGDS1: Bis-molybdopterin guanine dinucleotide synthase (single GDP) | Bis-molybdenum cofactor + GTP + H+ → Bis-molybdopterin mono-guanine dinucleotide + Diphosphate | cytosol | - | WP_089022306.1 or WP_089023421.1 | -
BMOGDS2: Bis-molybdopterin guanine dinucleotide synthase | Bis-molybdopterin mono-guanine dinucleotide + GTP + H+ → Bis-molybdopterin guanine dinucleotide + Diphosphate | cytosol | - | WP_089022306.1 or WP_089023421.1 | -
MOCOS: Molybdenum cofactor synthase | 2 H+ + Molybdate + Adenylated molybdopterin → AMP + Cu2+ + H2O + Molybdenum cofactor | cytosol | - | WP_089022558.1 or WP_089023420.1 | -
DB4PS: 3,4-Dihydroxy-2-butanone-4-phosphate synthase | D-Ribulose 5-phosphate → 3,4-dihydroxy-2-butanone 4-phosphate + Formate + H+ | cytosol | 4.1.99.12 | WP_089022874.1 | -
RBFSa: Riboflavin synthase | 4-(1-D-Ribitylamino)-5-aminouracil + 3,4-dihydroxy-2-butanone 4-phosphate → 6,7-Dimethyl-8-(1-D-ribityl)lumazine + 2 H2O + Phosphate | cytosol | 2.5.1.78 | WP_089022873.1 | -
RBFSb: Riboflavin synthase | 2 6,7-Dimethyl-8-(1-D-ribityl)lumazine → 4-(1-D-Ribitylamino)-5-aminouracil + Riboflavin | cytosol | 2.5.1.9 | WP_089022875.1 | -
RBFK: Riboflavin kinase | ATP + Riboflavin → ADP + FMN + H+ | cytosol | 2.7.1.26 | WP_089023065.1 | -
FMNAT: FMN adenylyltransferase | ATP + FMN + H+ → FAD + Diphosphate | cytosol | 2.7.7.2 | WP_089023065.1 | -
FMNRx: FMN reductase | FMN + H+ + NADH → Reduced FMN + NAD+ | cytosol | 1.5.1.42 | WP_089023464.1 | -
DHNCOAS: 1,4-dihydroxy-2-napthoyl-CoA synthase | H+ + O-Succinylbenzoyl-CoA → 1,4-dihydroxy-2-napthoyl-CoA + H2O | cytosol | - | - | -
DHNCOAT: 1,4-dihydroxy-2-napthoyl-CoA thioesterase | 1,4-dihydroxy-2-napthoyl-CoA + H2O → CoA + 1,4-Dihydroxy-2-naphthoate + H+ | cytosol | - | WP_089022497.1 | -
E4PD: Erythrose 4-phosphate dehydrogenase | D-Erythrose 4-phosphate + H2O + NAD+ ⇌ 4-Phospho-D-erythronate + 2 H+ + NADH | cytosol | 1.2.1.72 | WP_089022351.1 | -
PERD: Erythronate 4-phosphate (4per) dehydrogenase | 4-Phospho-D-erythronate + NAD+ ⇌ H+ + NADH + 2-Oxo-3-hydroxy-4-phosphobutanoate | cytosol | 1.1.1.290 | - | -
OHPBAT: O-Phospho-4-hydroxy-L-threonine:2-oxoglutarate aminotransferase | L-Glutamate + 2-Oxo-3-hydroxy-4-phosphobutanoate ⇌ 2-Oxoglutarate + O-Phospho-4-hydroxy-L-threonine | cytosol | 2.6.1.52 | - | -
GDPDPK: GDP diphosphokinase | ATP + GDP → AMP + H+ + Guanosine 3',5'-bis(diphosphate) | cytosol | 2.7.6.5 | - | -
PPGPPDP: Guanosine-3',5'-bis(diphosphate) 3'-diphosphatase | H2O + Guanosine 3',5'-bis(diphosphate) → GDP + Diphosphate | cytosol | 3.1.7.2 | WP_089024594.1 | -
GTHOr: Glutathione oxidoreductase | Oxidized glutathione + H+ + NADPH ⇌ 2 Reduced glutathione + NADP+ | cytosol | 1.8.1.7 | - | -
GTPCI: GTP cyclohydrolase I | GTP + H2O → 2-Amino-4-hydroxy-6-(erythro-1,2,3-trihydroxypropyl)dihydropteridine triphosphate + Formate + H+ | cytosol | 3.5.4.16 | WP_089024303.1 or WP_089024305.1 | -
DNTPPA: Dihydroneopterin triphosphate pyrophosphatase | 2-Amino-4-hydroxy-6-(erythro-1,2,3-trihydroxypropyl)dihydropteridine triphosphate + H2O → Dihydroneopterin monophosphate + H+ + Diphosphate | cytosol | 3.6.1.67 | WP_089022976.1 | -
DNMPPA: Dihydroneopterin monophosphate dephosphorylase | Dihydroneopterin monophosphate + H2O → Dihydroneopterin + Phosphate | cytosol | 3.6.1.- | WP_089022976.1 | -
DHNPA2r: Dihydroneopterin aldolase reversible | Dihydroneopterin ⇌ 6-hydroxymethyl dihydropterin + Glycolaldehyde | cytosol | 4.1.2.25 | WP_089022645.1 | -
HPPK2: 6-hydroxymethyl-dihydropterin pyrophosphokinase | 6-hydroxymethyl dihydropterin + ATP → 6-hydroxymethyl-dihydropterin pyrophosphate + AMP + H+ | cytosol | 2.7.6.3 | - | -
GTPCII2: GTP cyclohydrolase II (25drapp) | GTP + 3 H2O → 2,5-Diamino-6-(ribosylamino)-4-(3H)-pyrimidinone 5'-phosphate + Formate + 2 H+ + Diphosphate | cytosol | 3.5.4.25 | WP_089022874.1 | -
DHPPDA2: Diaminohydroxyphosphoribosylaminopryrimidine deaminase (25drapp) | 2,5-Diamino-6-(ribosylamino)-4-(3H)-pyrimidinone 5'-phosphate + H+ + H2O → 5-Amino-6-(5'-phosphoribosylamino)uracil + Ammonium | cytosol | 3.5.4.26 | WP_089022890.1 | -
APRAUR: 5-amino-6-(5-phosphoribosylamino)uracil reductase | 5-Amino-6-(5'-phosphoribosylamino)uracil + H+ + NADPH → 5-Amino-6-(5'-phosphoribitylamino)uracil + NADP+ | cytosol | 1.1.1.193 | WP_089022890.1 | -
PMDPHT: Pyrimidine phosphatase | 5-Amino-6-(5'-phosphoribitylamino)uracil + H2O → 4-(1-D-Ribitylamino)-5-aminouracil + Phosphate | cytosol | 3.1.3.- | - | -
GTPDPK: GTP diphosphokinase | ATP + GTP → AMP + Guanosine 3'-diphosphate 5'-triphosphate + H+ | cytosol | 2.7.6.5 | WP_089023735.1 | -
GDPTPDP: Guanosine 3'-diphosphate 5'-triphosphate 3'-diphosphatase | Guanosine 3'-diphosphate 5'-triphosphate + H2O → GTP + Diphosphate | cytosol | 3.1.7.2 | WP_089024594.1 | -
HETZK: Hydroxyethylthiazole kinase | 4-Methyl-5-(2-hydroxyethyl)-thiazole + ATP → 4-Methyl-5-(2-phosphoethyl)-thiazole + ADP + H+ | cytosol | 2.7.1.50 | WP_089024620.1 | -
HMPK1: Hydroxymethylpyrimidine kinase (ATP) | 4-Amino-5-hydroxymethyl-2-methylpyrimidine + ATP → 4-Amino-2-methyl-5-phosphomethylpyrimidine + ADP + H+ | cytosol | 2.7.1.49 | WP_089022689.1 | -
PMPK: Phosphomethylpyrimidine kinase | 4-Amino-2-methyl-5-phosphomethylpyrimidine + ATP → 2-Methyl-4-amino-5-hydroxymethylpyrimidine diphosphate + ADP | cytosol | 2.7.4.7 | WP_089022689.1 | -
2MAHMP: 2-Methyl-4-amino-5-hydroxymethylpyrimidine diphosphatase | 2-Methyl-4-amino-5-hydroxymethylpyrimidine diphosphate + H2O → 4-Amino-2-methyl-5-phosphomethylpyrimidine + H+ + Phosphate | cytosol | - | WP_089023558.1 | -
MOHMT: 3-methyl-2-oxobutanoate hydroxymethyltransferase | 3-Methyl-2-oxobutanoate + H2O + 5,10-Methylenetetrahydrofolate → 2-Dehydropantoate + 5,6,7,8-Tetrahydrofolate | cytosol | 2.1.2.11 | - | -
DPR: 2-dehydropantoate 2-reductase | 2-Dehydropantoate + H+ + NADPH → NADP+ + (R)-Pantoate | cytosol | 1.1.1.169 | WP_089024606.1 | -
PANTS: Pantothenate synthase | Beta-Alanine + ATP + (R)-Pantoate → AMP + H+ + (R)-Pantothenate + Diphosphate | cytosol | 6.3.2.1 | - | -
PNTK: Pantothenate kinase | ATP + (R)-Pantothenate → D-4'-Phosphopantothenate + ADP + H+ | cytosol | 2.7.1.33 | WP_089024017.1 | -
PPNCL2: Phosphopantothenate-cysteine ligase | D-4'-Phosphopantothenate + CTP + L-Cysteine → N-((R)-4-Phosphopantothenoyl)-L-cysteine + CMP + H+ + Diphosphate | cytosol | 6.3.2.5 | WP_089023139.1 | -
PPCDC: Phosphopantothenoylcysteine decarboxylase | N-((R)-4-Phosphopantothenoyl)-L-cysteine + H+ → CO2 + Pantetheine 4'-phosphate | cytosol | 4.1.1.36 | WP_089023139.1 | -
PTPATi: Pantetheine-phosphate adenylyltransferase | ATP + H+ + Pantetheine 4'-phosphate → Dephospho-CoA + Diphosphate | cytosol | 2.7.7.3 | WP_089023158.1 | -
DPCOAK: Dephospho-CoA kinase | ATP + Dephospho-CoA → ADP + CoA + H+ | cytosol | 2.7.1.24 | WP_089023988.1 | -
NADDP: NAD diphosphatase | H2O + NAD+ → AMP + 2 H+ + NMN | cytosol | 3.6.1.9 | WP_089022539.1 | -
NADK: NAD kinase | ATP + NAD+ → ADP + H+ + NADP+ | cytosol | 2.7.1.23 | WP_089023300.1 | -
NADS1: NAD synthase (nh3) | ATP + Deamino-NAD+ + Ammonium → AMP + H+ + NAD+ + Diphosphate | cytosol | 6.3.1.5 | WP_089023893.1 | -
NNAM: Nicotinamidase | H2O + Nicotinamide → Nicotinate + Ammonium | cytosol | 3.5.1.19 | WP_089022347.1 | -
G1SAT: Glutamate-1-semialdehyde aminotransferase | L-Glutamate 1-semialdehyde ⇌ 5-Amino-4-oxopentanoate | cytosol | 5.4.3.8 | WP_089023712.1 | -
PPBNGS: Porphobilinogen synthase | 2 5-Amino-4-oxopentanoate → H+ + 2 H2O + Porphobilinogen | cytosol | 4.2.1.24 | WP_089024420.1 | -
HMBS: Hydroxymethylbilane synthase | H2O + 4 Porphobilinogen → Hydroxymethylbilane + 4 Ammonium | cytosol | 4.3.1.8 | WP_089024406.1 | -
UPP3S: Uroporphyrinogen-III synthase | Hydroxymethylbilane → H2O + Uroporphyrinogen III | cytosol | 4.2.1.75 | WP_089023221.1 | -
UPP3MT: Uroporphyrinogen methyltransferase | 2 S-Adenosyl-L-methionine + Uroporphyrinogen III → 2 S-Adenosyl-L-homocysteine + Dihydrosirohydrochlorin + H+ | cytosol | 2.1.1.107 | WP_089023221.1 | -
SHCHD2: Sirohydrochlorin dehydrogenase (NAD) | Dihydrosirohydrochlorin + NAD+ → H+ + NADH + Sirohydrochlorin | cytosol | 1.3.1.76 | WP_089023711.1 | -
SHCHF: Sirohydrochlorin ferrochelatase | Fe2+ + Sirohydrochlorin → 3 H+ + Siroheme | cytosol | 4.99.1.4 | WP_089023711.1 | -
GLUTRR: Glutamyl-tRNA reductase | L-Glutamyl-tRNA(Glu) + H+ + NADPH → L-Glutamate 1-semialdehyde + NADP+ + TRNA (Glu) | cytosol | 1.2.1.70 | WP_089024407.1 | -
GLUTRS: Glutamyl-tRNA synthetase | ATP + L-Glutamate + TRNA (Glu) → AMP + L-Glutamyl-tRNA(Glu) + Diphosphate | cytosol | 6.1.1.24 | WP_089022841.1 | -

Genes: WP_089023558.1, WP_089023863.1, WP_089022852.1, WP_089022890.1, WP_089022739.1, WP_089022944.1, WP_089022558.1, WP_089023420.1, WP_089022306.1, WP_089023421.1, WP_089023672.1, WP_089023362.1, WP_089023710.1, WP_089022874.1, WP_089023356.1, WP_089024176.1, WP_089022497.1, WP_089022645.1, WP_089023305.1, WP_089024343.1, WP_089022976.1, WP_089023988.1, WP_089024606.1, WP_089023052.1, WP_089023302.1, WP_089022351.1, WP_089023065.1, WP_089023464.1, WP_089023712.1, WP_089024594.1, WP_089024407.1, WP_089022841.1, WP_089024303.1, WP_089024305.1, WP_089023735.1, WP_089024620.1, WP_089024406.1, WP_089022689.1, WP_089024489.1, WP_089024344.1, WP_089023054.1, WP_089022842.1, WP_089022887.1, WP_089022556.1, WP_089022596.1, WP_089022539.1, WP_089023300.1, WP_089023893.1, WP_089022347.1, WP_089022943.1, WP_089024478.1, WP_089024017.1, WP_089024420.1, WP_089023139.1, WP_089023158.1, WP_089022945.1, WP_089022873.1, WP_089022875.1, WP_089023711.1, WP_089024468.1, WP_089024470.1, WP_089023050.1, WP_089023221.1